Organism: Brassica oleracea
Source: MapMan bin assignment (PLAZA 5.0)

Genes assigned to this bin (1):
- BolSC28t60316H

MapMan bin: Protein biosynthesis > organelle machinery > mitochondrial ribosome > large ribosomal subunit proteome > component mtRPL16
Identifier: 17.7.1.1.15
Parent bin: Protein biosynthesis > organelle machinery > mitochondrial ribosome > large ribosomal subunit proteome
